Phenylalanine metabolism in Staphylococcus pragensis
Subsystem of 1611836.4 (emmamglass/ProbioticsAndWomensHealth), a genome-scale metabolic model of Staphylococcus pragensis. It holds 11 reactions and 20 genes.
The model file names no subsystems; reactions are grouped by the subsystem or pathway that their identifiers have in BiGG, VMH, KEGG or MetaCyc, so a group may be only a fragment of its pathway.
Identifiers like bce:BC4378 are KEGG genes, often of other species, which seem to stand in for this genome's matching genes.

reaction | equation | compartment | EC | gene rule | PMID
Caffeoyl-CoA O-methyltransferase | S-Adenosyl-L-methionine + Caffeoyl-CoA ⇌ S-Adenosyl-homocysteine + Feruloyl-CoA + H+ | cytosol | 2.1.1.104 | bce:BC4378 | -
N-Benzoylglycine amidohydrolase | Hippurate + H2O ⇌ Glycine + Benzoate | cytosol | 3.5.1.32 | cjj:CJJ81176_1004 or bapi:BBC0122_000750 or bapi:BBC0122_000760 or ngg:RG540_CH38170 | -
2-phenylacetamide amidohydrolase | 2-Phenylacetamide + H2O + H+ ⇌ PACT + NH3 | cytosol | 3.5.1.4 | vei:Veis_0353 or lagg:B0E33_10030 | -
Phenylacetate-Coa Ligase | ATP + CoA + PACT → Phenylacetyl-CoA + PPi + AMP + 2 H+ | cytosol | 6.2.1.30 | carg:RSJ17_18315 or dalk:DSCA_28400 or dba:Dbac_1405 or dwd:DSCW_47150 | -
phenylacetyl-CoA:quinone oxidoreductase | 2 Chinone + H2O + Phenylacetyl-CoA ⇌ Phenylglyoxylyl-CoA + 2 Quinol | cytosol | 1.17.5.1 | shd:SUTH_01621 | -
phenylglyoxylyl-CoA hydrolase | H2O + Phenylglyoxylyl-CoA → Benzoylformate + CoA + H+ | cytosol | 3.1.2.25 | shd:SUTH_01621 | -
2,3-Dehydroadipyl-Coa Hydratase | (3S)-3-Hydroxyadipyl-CoA ⇌ 5-Carboxy-2-pentenoyl-CoA + H2O | cytosol | 4.2.1.17 | dex:HWD60_13890 | -
2-oxopent-4-enoate hydratase | Oxopent-4-enoate + H2O ⇌ 4-Hydroxy-2-oxovalerate | cytosol | 4.2.1.80 | ebw:BWG_0239 or shh:ShL2_02366 | -
Phenylalanine Transaminase | Phenylpyruvate + L-Glutamate ⇌ L-Phenylalanine + 2-Oxoglutarate | cytosol | 2.6.1.1, 2.6.1.5, 2.6.1.57 | sha:SH2169 or tphg:FUT81_09625 or mdv:C5Q96_00430 | -
D-Phenylalanine:2-oxoglutarate aminotransferase | D-Phenylalanine + 2-Oxoglutarate ⇌ Phenylpyruvate + D-Glutamate | cytosol | 2.6.1.21 | sha:SH1172 | -
L-Phenylalanine Carboxy-Lyase (Phenylethylamine-Forming) | L-Phenylalanine + H+ → Phenethylamine + CO2 | cytosol | 4.1.1.28, 4.1.1.53 | sep:SE0112 | -